Haecon_GEMv04 (haecon-GEM): Pool reactions (part 2 of 2)
Organism: Haemonchus contortus
46 reactions and 2 genes.

32. MAR00558
   0.0005 1-acylglycerol-3P-10,13,16,19-doco + 0.0005 1-acylglycerol-3P-10,13,16-docosa + 0.0005 1-acylglycerol-3P-10-heptade + 0.0005 1-acylglycerol-3P-11,14,17-eico + 0.0005 1-acylglycerol-3P-11,14-eicosa + 0.0005 1-acylglycerol-3P-11-docose + 0.0005 1-acylglycerol-3P-11-eico + 0.0005 1-acylglycerol-3P-12,15,18,21-tetra + 0.0005 1-acylglycerol-3P-13,16,19-doco + 0.0005 1-acylglycerol-3P-13,16-docosa + 0.0005 1-acylglycerol-3P-13-docose + 0.0005 1-acylglycerol-3P-13-eicose + 0.0005 1-acylglycerol-3P-13-octade + 0.0005 1-acylglycerol-3P-15-tetra + 0.0931 1-acylglycerol-3P-4,7,10,13,16,19-doco + 0.0055 1-acylglycerol-3P-4,7,10,13,16-docosa + 0.0286 1-acylglycerol-3P-5,8,11,14,17-eico + 0.0005 1-acylglycerol-3P-5,8,11-eico + 0.0005 1-acylglycerol-3P-5-tetrade + 0.0005 1-acylglycerol-3P-6,9,12,15,18,21-tetra + 0.0005 1-acylglycerol-3P-6,9,12,15,18-tetraco + 0.0025 1-acylglycerol-3P-6,9,12,15-octa + 0.0005 1-acylglycerol-3P-6,9-octa + 0.0329 1-acylglycerol-3P-7,10,13,16,19-docosa + 0.0043 1-acylglycerol-3P-7,10,13,16-docosa + 0.0058 1-acylglycerol-3P-7-hexade + 0.0005 1-acylglycerol-3P-7-octade + 0.0005 1-acylglycerol-3P-7-tetrade + 0.0174 1-acylglycerol-3P-8,11,14,17-eico + 0.0005 1-acylglycerol-3P-8,11-eico + 0.0005 1-acylglycerol-3P-9,12,15,18,21-tetra + 0.0005 1-acylglycerol-3P-9,12,15,18-tetraco + 0.0005 1-acylglycerol-3P-9-eicose + 0.0005 1-acylglycerol-3P-9-heptade + 0.0005 1-acylglycerol-3P-9-octade + 0.0005 1-acylglycerol-3P-9-tetrade + 0.2005 1-acylglycerol-3P-arach + 0.0131 1-acylglycerol-3P-cis-vac + 0.0089 1-acylglycerol-3P-dihomo-gamma + 0.0005 1-acylglycerol-3P-docosa + 0.0005 1-acylglycerol-3P-eico + 0.0011 1-acylglycerol-3P-gamma-lin + 0.0005 1-acylglycerol-3P-heneico + 0.0005 1-acylglycerol-3P-heptade + 0.0005 1-acylglycerol-3P-hexacosa + 0.0005 1-acylglycerol-3P-hexecose + 0.0005 1-acylglycerol-3P-laur + 0.0177 1-acylglycerol-3P-lin + 0.0035 1-acylglycerol-3P-linolen + 0.0055 1-acylglycerol-3P-myrist + 0.0005 1-acylglycerol-3P-nanode + 0.0323 1-acylglycerol-3P-ol + 0.0337 1-acylglycerol-3P-palm + 0.0005 1-acylglycerol-3P-palmn + 0.0005 1-acylglycerol-3P-pentade + 0.4731 1-acylglycerol-3P-stea + 0.0005 1-acylglycerol-3P-tetraco + 0.0005 1-acylglycerol-3P-trico + 0.0005 1-acylglycerol-3P-tridec → 1-acylglycerol-3P-LD-PS pool (liver tissue)  (cytosol)
   Evidence: PMID 16137926

33. MAR00559
   0.0005 1-acylglycerol-3P-10,13,16,19-doco + 0.0005 1-acylglycerol-3P-10,13,16-docosa + 0.0005 1-acylglycerol-3P-10-heptade + 0.0005 1-acylglycerol-3P-11,14,17-eico + 0.0005 1-acylglycerol-3P-11,14-eicosa + 0.0005 1-acylglycerol-3P-11-docose + 0.0005 1-acylglycerol-3P-11-eico + 0.0005 1-acylglycerol-3P-12,15,18,21-tetra + 0.0005 1-acylglycerol-3P-13,16,19-doco + 0.0005 1-acylglycerol-3P-13,16-docosa + 0.0005 1-acylglycerol-3P-13-docose + 0.0005 1-acylglycerol-3P-13-eicose + 0.0005 1-acylglycerol-3P-13-octade + 0.0005 1-acylglycerol-3P-15-tetra + 0.0269 1-acylglycerol-3P-4,7,10,13,16,19-doco + 0.0124 1-acylglycerol-3P-4,7,10,13,16-docosa + 0.0043 1-acylglycerol-3P-5,8,11,14,17-eico + 0.0005 1-acylglycerol-3P-5,8,11-eico + 0.0005 1-acylglycerol-3P-5-tetrade + 0.0005 1-acylglycerol-3P-6,9,12,15,18,21-tetra + 0.0005 1-acylglycerol-3P-6,9,12,15,18-tetraco + 0.0027 1-acylglycerol-3P-6,9,12,15-octa + 0.0005 1-acylglycerol-3P-6,9-octa + 0.0101 1-acylglycerol-3P-7,10,13,16,19-docosa + 0.0031 1-acylglycerol-3P-7,10,13,16-docosa + 0.0053 1-acylglycerol-3P-7-hexade + 0.0005 1-acylglycerol-3P-7-octade + 0.0005 1-acylglycerol-3P-7-tetrade + 0.0179 1-acylglycerol-3P-8,11,14,17-eico + 0.0005 1-acylglycerol-3P-8,11-eico + 0.0005 1-acylglycerol-3P-9,12,15,18,21-tetra + 0.0005 1-acylglycerol-3P-9,12,15,18-tetraco + 0.0005 1-acylglycerol-3P-9-eicose + 0.0005 1-acylglycerol-3P-9-heptade + 0.0005 1-acylglycerol-3P-9-octade + 0.0005 1-acylglycerol-3P-9-tetrade + 0.2118 1-acylglycerol-3P-arach + 0.0266 1-acylglycerol-3P-cis-vac + 0.0228 1-acylglycerol-3P-dihomo-gamma + 0.0005 1-acylglycerol-3P-docosa + 0.0005 1-acylglycerol-3P-eico + 0.0012 1-acylglycerol-3P-gamma-lin + 0.0005 1-acylglycerol-3P-heneico + 0.0005 1-acylglycerol-3P-heptade + 0.0005 1-acylglycerol-3P-hexacosa + 0.0005 1-acylglycerol-3P-hexecose + 0.0005 1-acylglycerol-3P-laur + 0.0678 1-acylglycerol-3P-lin + 0.0019 1-acylglycerol-3P-linolen + 0.0056 1-acylglycerol-3P-myrist + 0.0005 1-acylglycerol-3P-nanode + 0.136 1-acylglycerol-3P-ol + 0.0678 1-acylglycerol-3P-palm + 0.0005 1-acylglycerol-3P-palmn + 0.0005 1-acylglycerol-3P-pentade + 0.3553 1-acylglycerol-3P-stea + 0.0005 1-acylglycerol-3P-tetraco + 0.0005 1-acylglycerol-3P-trico + 0.0005 1-acylglycerol-3P-tridec → 1-acylglycerol-3P-LD-PI pool (liver tissue)  (cytosol)
   Evidence: PMID 16137927

34. MAR00560
   0.002 1-acylglycerol-3P-10,13,16,19-doco + 0.002 1-acylglycerol-3P-10,13,16-docosa + 0.002 1-acylglycerol-3P-10-heptade + 0.002 1-acylglycerol-3P-11,14,17-eico + 0.002 1-acylglycerol-3P-11,14-eicosa + 0.002 1-acylglycerol-3P-11-docose + 0.002 1-acylglycerol-3P-11-eico + 0.002 1-acylglycerol-3P-12,15,18,21-tetra + 0.002 1-acylglycerol-3P-13,16,19-doco + 0.002 1-acylglycerol-3P-13,16-docosa + 0.002 1-acylglycerol-3P-13-docose + 0.002 1-acylglycerol-3P-13-eicose + 0.002 1-acylglycerol-3P-13-octade + 0.002 1-acylglycerol-3P-15-tetra + 0.003 1-acylglycerol-3P-4,7,10,13,16,19-doco + 0.002 1-acylglycerol-3P-4,7,10,13,16-docosa + 0.0068 1-acylglycerol-3P-5,8,11,14,17-eico + 0.002 1-acylglycerol-3P-5,8,11-eico + 0.002 1-acylglycerol-3P-5-tetrade + 0.002 1-acylglycerol-3P-6,9,12,15,18,21-tetra + 0.002 1-acylglycerol-3P-6,9,12,15,18-tetraco + 0.002 1-acylglycerol-3P-6,9,12,15-octa + 0.002 1-acylglycerol-3P-6,9-octa + 0.002 1-acylglycerol-3P-7,10,13,16,19-docosa + 0.002 1-acylglycerol-3P-7,10,13,16-docosa + 0.0358 1-acylglycerol-3P-7-hexade + 0.002 1-acylglycerol-3P-7-octade + 0.002 1-acylglycerol-3P-7-tetrade + 0.002 1-acylglycerol-3P-8,11,14,17-eico + 0.002 1-acylglycerol-3P-8,11-eico + 0.002 1-acylglycerol-3P-9,12,15,18,21-tetra + 0.002 1-acylglycerol-3P-9,12,15,18-tetraco + 0.002 1-acylglycerol-3P-9-eicose + 0.002 1-acylglycerol-3P-9-heptade + 0.002 1-acylglycerol-3P-9-octade + 0.002 1-acylglycerol-3P-9-tetrade + 0.0136 1-acylglycerol-3P-arach + 0.0453 1-acylglycerol-3P-cis-vac + 0.002 1-acylglycerol-3P-dihomo-gamma + 0.002 1-acylglycerol-3P-docosa + 0.002 1-acylglycerol-3P-eico + 0.002 1-acylglycerol-3P-gamma-lin + 0.002 1-acylglycerol-3P-heneico + 0.002 1-acylglycerol-3P-heptade + 0.002 1-acylglycerol-3P-hexacosa + 0.002 1-acylglycerol-3P-hexecose + 0.002 1-acylglycerol-3P-laur + 0.025 1-acylglycerol-3P-lin + 0.0075 1-acylglycerol-3P-linolen + 0.011 1-acylglycerol-3P-myrist + 0.002 1-acylglycerol-3P-nanode + 0.061 1-acylglycerol-3P-ol + 0.557 1-acylglycerol-3P-palm + 0.002 1-acylglycerol-3P-palmn + 0.002 1-acylglycerol-3P-pentade + 0.138 1-acylglycerol-3P-stea + 0.002 1-acylglycerol-3P-tetraco + 0.002 1-acylglycerol-3P-trico + 0.002 1-acylglycerol-3P-tridec → 1-acylglycerol-3P-LD-SM pool (liver tissue)  (cytosol)
   Evidence: PMID 16137928

35. MAR00561
   0.0001 1-acylglycerol-3P-10,13,16,19-doco + 0.0001 1-acylglycerol-3P-10,13,16-docosa + 0.0001 1-acylglycerol-3P-10-heptade + 0.0001 1-acylglycerol-3P-11,14,17-eico + 0.0001 1-acylglycerol-3P-11,14-eicosa + 0.0001 1-acylglycerol-3P-11-docose + 0.0001 1-acylglycerol-3P-11-eico + 0.0001 1-acylglycerol-3P-12,15,18,21-tetra + 0.0001 1-acylglycerol-3P-13,16,19-doco + 0.0001 1-acylglycerol-3P-13,16-docosa + 0.0001 1-acylglycerol-3P-13-docose + 0.0001 1-acylglycerol-3P-13-eicose + 0.0001 1-acylglycerol-3P-13-octade + 0.0001 1-acylglycerol-3P-15-tetra + 0.0081 1-acylglycerol-3P-4,7,10,13,16,19-doco + 0.0016 1-acylglycerol-3P-4,7,10,13,16-docosa + 0.0003 1-acylglycerol-3P-5,8,11,14,17-eico + 0.0001 1-acylglycerol-3P-5,8,11-eico + 0.0001 1-acylglycerol-3P-5-tetrade + 0.0001 1-acylglycerol-3P-6,9,12,15,18,21-tetra + 0.0001 1-acylglycerol-3P-6,9,12,15,18-tetraco + 0.0025 1-acylglycerol-3P-6,9,12,15-octa + 0.0001 1-acylglycerol-3P-6,9-octa + 0.0018 1-acylglycerol-3P-7,10,13,16,19-docosa + 0.0032 1-acylglycerol-3P-7,10,13,16-docosa + 0.0229 1-acylglycerol-3P-7-hexade + 0.0001 1-acylglycerol-3P-7-octade + 0.0001 1-acylglycerol-3P-7-tetrade + 0.0001 1-acylglycerol-3P-8,11,14,17-eico + 0.0001 1-acylglycerol-3P-8,11-eico + 0.0001 1-acylglycerol-3P-9,12,15,18,21-tetra + 0.0001 1-acylglycerol-3P-9,12,15,18-tetraco + 0.0001 1-acylglycerol-3P-9-eicose + 0.0001 1-acylglycerol-3P-9-heptade + 0.0001 1-acylglycerol-3P-9-octade + 0.0001 1-acylglycerol-3P-9-tetrade + 0.0521 1-acylglycerol-3P-arach + 0.0217 1-acylglycerol-3P-cis-vac + 0.0023 1-acylglycerol-3P-dihomo-gamma + 0.0001 1-acylglycerol-3P-docosa + 0.0001 1-acylglycerol-3P-eico + 0.003 1-acylglycerol-3P-gamma-lin + 0.0001 1-acylglycerol-3P-heneico + 0.0001 1-acylglycerol-3P-heptade + 0.0001 1-acylglycerol-3P-hexacosa + 0.0001 1-acylglycerol-3P-hexecose + 0.0001 1-acylglycerol-3P-laur + 0.281 1-acylglycerol-3P-lin + 0.0119 1-acylglycerol-3P-linolen + 0.0024 1-acylglycerol-3P-myrist + 0.0001 1-acylglycerol-3P-nanode + 0.4226 1-acylglycerol-3P-ol + 0.12 1-acylglycerol-3P-palm + 0.0001 1-acylglycerol-3P-palmn + 0.0001 1-acylglycerol-3P-pentade + 0.0384 1-acylglycerol-3P-stea + 0.0001 1-acylglycerol-3P-tetraco + 0.0001 1-acylglycerol-3P-trico + 0.0001 1-acylglycerol-3P-tridec → 1-acylglycerol-3P-bile-PC pool  (cytosol)
   Evidence: PMID 3111757

36. acyl-CoA pool formation and breakdown
   acyl-CoA pool ⇌ 0.0004 (10Z)-heptadecenoyl-CoA + 0.0004 (11Z)-docosenoyl-CoA + 0.0004 (11Z)-eicosenoyl-CoA + 0.0004 (11Z,14Z)-eicosadienoyl-CoA + 0.0004 (11Z,14Z,17Z)-eicosatrienoyl-CoA + 0.0004 (13Z)-docosenoyl-CoA + 0.0004 (13Z)-eicosenoyl-CoA + 0.0004 (13Z)-octadecenoyl-CoA + 0.0004 (13Z,16Z)-docosadienoyl-CoA + 0.0004 (15Z)-tetracosenoyl-CoA + 0.0038 (4Z,7Z,10Z,13Z,16Z)-docosapentaenoyl-CoA + 0.0278 (4Z,7Z,10Z,13Z,16Z,19Z)-docosahexaenoyl-CoA + 0.0004 (5Z,8Z,11Z)-eicosatrienoyl-CoA + 0.0116 (5Z,8Z,11Z,14Z,17Z)-eicosapentaenoyl-CoA + 0.0004 (6Z,9Z)-octadecadienoyl-CoA + 0.0025 (6Z,9Z,12Z,15Z)-octadecatetraenoyl-CoA + 0.0004 (6Z,9Z,12Z,15Z,18Z)-tetracosapentaenoyl-CoA + 0.0004 (6Z,9Z,12Z,15Z,18Z,21Z)-tetracosahexaenoyl-CoA + 0.0004 (7Z)-octadecenoyl-CoA + 0.0004 (7Z)-tetradecenoyl-CoA + 0.0014 (7Z,10Z,13Z,16Z)-docosatetraenoyl-CoA + 0.0059 (7Z,10Z,13Z,16Z,19Z)-docosapentaenoyl-CoA + 0.0004 (8Z,11Z)-eicosadienoyl-CoA + 0.0115 (8Z,11Z,14Z,17Z)-eicosatetraenoyl-CoA + 0.0004 (9E)-octadecenoyl-CoA + 0.0004 (9E)-tetradecenoyl-CoA + 0.0004 (9Z,12Z,15Z,18Z)-tetracosatetraenoyl-CoA + 0.0004 (9Z,12Z,15Z,18Z,21Z)-tetracosapentaenoyl-CoA + 0.0004 10,13,16,19-docosatetraenoyl-CoA + 0.0004 10,13,16-docosatrienoyl-CoA + 0.0004 12,15,18,21-tetracosatetraenoyl-CoA + 0.0004 13,16,19-docosatrienoyl-CoA + 0.0004 5-tetradecenoyl-CoA + 0.0004 7-hexadecenoyl-CoA + 0.0004 9-eicosenoyl-CoA + 0.0004 9-heptadecenoyl-CoA + 0.1083 arachidonyl-CoA + 0.025 cis-vaccenoyl-CoA + 0.0215 dihomo-gamma-linolenoyl-CoA + 0.0004 docosanoyl-CoA + 0.0004 eicosanoyl-CoA + 0.0029 gamma-linolenoyl-CoA + 0.0004 heneicosanoyl-CoA + 0.0004 heptadecanoyl-CoA + 0.0004 hexacosanoyl-CoA + 0.0004 hexacosenoyl-CoA + 0.0004 lauroyl-CoA + 0.0084 linolenoyl-CoA + 0.1915 linoleoyl-CoA + 0.0133 myristoyl-CoA + 0.0004 nonadecanoyl-CoA + 0.1545 oleoyl-CoA + 0.0219 palmitoleoyl-CoA + 0.222 palmitoyl-CoA + 0.0004 pentadecanoyl-CoA + 0.1498 stearoyl-CoA + 0.0004 tetracosanoyl-CoA + 0.0004 tricosanoyl-CoA + 0.0004 tridecanoyl-CoA  (cytosol)

37. MAR00545
   0.0001 (10Z)-heptadecenoyl-CoA + 0.0001 (11Z)-docosenoyl-CoA + 0.0001 (11Z)-eicosenoyl-CoA + 0.0001 (11Z,14Z)-eicosadienoyl-CoA + 0.0001 (11Z,14Z,17Z)-eicosatrienoyl-CoA + 0.0001 (13Z)-docosenoyl-CoA + 0.0001 (13Z)-eicosenoyl-CoA + 0.0001 (13Z)-octadecenoyl-CoA + 0.0001 (13Z,16Z)-docosadienoyl-CoA + 0.0001 (15Z)-tetracosenoyl-CoA + 0.0008 (4Z,7Z,10Z,13Z,16Z)-docosapentaenoyl-CoA + 0.0268 (4Z,7Z,10Z,13Z,16Z,19Z)-docosahexaenoyl-CoA + 0.0001 (5Z,8Z,11Z)-eicosatrienoyl-CoA + 0.0068 (5Z,8Z,11Z,14Z,17Z)-eicosapentaenoyl-CoA + 0.0001 (6Z,9Z)-octadecadienoyl-CoA + 0.0024 (6Z,9Z,12Z,15Z)-octadecatetraenoyl-CoA + 0.0001 (6Z,9Z,12Z,15Z,18Z)-tetracosapentaenoyl-CoA + 0.0001 (6Z,9Z,12Z,15Z,18Z,21Z)-tetracosahexaenoyl-CoA + 0.0001 (7Z)-octadecenoyl-CoA + 0.0001 (7Z)-tetradecenoyl-CoA + 0.0008 (7Z,10Z,13Z,16Z)-docosatetraenoyl-CoA + 0.0053 (7Z,10Z,13Z,16Z,19Z)-docosapentaenoyl-CoA + 0.0001 (8Z,11Z)-eicosadienoyl-CoA + 0.0001 (8Z,11Z,14Z,17Z)-eicosatetraenoyl-CoA + 0.0001 (9E)-octadecenoyl-CoA + 0.0001 (9E)-tetradecenoyl-CoA + 0.0001 (9Z,12Z,15Z,18Z)-tetracosatetraenoyl-CoA + 0.0001 (9Z,12Z,15Z,18Z,21Z)-tetracosapentaenoyl-CoA + 0.0001 10,13,16,19-docosatetraenoyl-CoA + 0.0001 10,13,16-docosatrienoyl-CoA + 0.0001 12,15,18,21-tetracosatetraenoyl-CoA + 0.0001 13,16,19-docosatrienoyl-CoA + 0.0001 5-tetradecenoyl-CoA + 0.0288 7-hexadecenoyl-CoA + 0.0001 9-eicosenoyl-CoA + 0.0001 9-heptadecenoyl-CoA + 0.0544 arachidonyl-CoA + 0.0241 cis-vaccenoyl-CoA + 0.0091 dihomo-gamma-linolenoyl-CoA + 0.0001 docosanoyl-CoA + 0.0001 eicosanoyl-CoA + 0.0048 gamma-linolenoyl-CoA + 0.0001 heneicosanoyl-CoA + 0.0001 heptadecanoyl-CoA + 0.0001 hexacosanoyl-CoA + 0.0001 hexacosenoyl-CoA + 0.0001 lauroyl-CoA + 0.0031 linolenoyl-CoA + 0.16 linoleoyl-CoA + 0.0174 myristoyl-CoA + 0.0001 nonadecanoyl-CoA + 0.2632 oleoyl-CoA + 0.0001 palmitoleoyl-CoA + 0.27 palmitoyl-CoA + 0.0001 pentadecanoyl-CoA + 0.118 stearoyl-CoA + 0.0001 tetracosanoyl-CoA + 0.0001 tricosanoyl-CoA + 0.0001 tridecanoyl-CoA → acyl-CoA-CL pool (liver tissue)  (cytosol)
   Evidence: PMID 1550861

38. MAR00546
   0.0001 (10Z)-heptadecenoyl-CoA + 0.0001 (11Z)-docosenoyl-CoA + 0.0001 (11Z)-eicosenoyl-CoA + 0.0001 (11Z,14Z)-eicosadienoyl-CoA + 0.0001 (11Z,14Z,17Z)-eicosatrienoyl-CoA + 0.0001 (13Z)-docosenoyl-CoA + 0.0001 (13Z)-eicosenoyl-CoA + 0.0001 (13Z)-octadecenoyl-CoA + 0.0001 (13Z,16Z)-docosadienoyl-CoA + 0.0001 (15Z)-tetracosenoyl-CoA + 0.0016 (4Z,7Z,10Z,13Z,16Z)-docosapentaenoyl-CoA + 0.0081 (4Z,7Z,10Z,13Z,16Z,19Z)-docosahexaenoyl-CoA + 0.0001 (5Z,8Z,11Z)-eicosatrienoyl-CoA + 0.0003 (5Z,8Z,11Z,14Z,17Z)-eicosapentaenoyl-CoA + 0.0001 (6Z,9Z)-octadecadienoyl-CoA + 0.0025 (6Z,9Z,12Z,15Z)-octadecatetraenoyl-CoA + 0.0001 (6Z,9Z,12Z,15Z,18Z)-tetracosapentaenoyl-CoA + 0.0001 (6Z,9Z,12Z,15Z,18Z,21Z)-tetracosahexaenoyl-CoA + 0.0001 (7Z)-octadecenoyl-CoA + 0.0001 (7Z)-tetradecenoyl-CoA + 0.0032 (7Z,10Z,13Z,16Z)-docosatetraenoyl-CoA + 0.0018 (7Z,10Z,13Z,16Z,19Z)-docosapentaenoyl-CoA + 0.0001 (8Z,11Z)-eicosadienoyl-CoA + 0.0001 (8Z,11Z,14Z,17Z)-eicosatetraenoyl-CoA + 0.0001 (9E)-octadecenoyl-CoA + 0.0001 (9E)-tetradecenoyl-CoA + 0.0001 (9Z,12Z,15Z,18Z)-tetracosatetraenoyl-CoA + 0.0001 (9Z,12Z,15Z,18Z,21Z)-tetracosapentaenoyl-CoA + 0.0001 10,13,16,19-docosatetraenoyl-CoA + 0.0001 10,13,16-docosatrienoyl-CoA + 0.0001 12,15,18,21-tetracosatetraenoyl-CoA + 0.0001 13,16,19-docosatrienoyl-CoA + 0.0001 5-tetradecenoyl-CoA + 0.0229 7-hexadecenoyl-CoA + 0.0001 9-eicosenoyl-CoA + 0.0001 9-heptadecenoyl-CoA + 0.0521 arachidonyl-CoA + 0.0217 cis-vaccenoyl-CoA + 0.0023 dihomo-gamma-linolenoyl-CoA + 0.0001 docosanoyl-CoA + 0.0001 eicosanoyl-CoA + 0.003 gamma-linolenoyl-CoA + 0.0001 heneicosanoyl-CoA + 0.0001 heptadecanoyl-CoA + 0.0001 hexacosanoyl-CoA + 0.0001 hexacosenoyl-CoA + 0.0001 lauroyl-CoA + 0.0119 linolenoyl-CoA + 0.281 linoleoyl-CoA + 0.0024 myristoyl-CoA + 0.0001 nonadecanoyl-CoA + 0.4226 oleoyl-CoA + 0.0001 palmitoleoyl-CoA + 0.12 palmitoyl-CoA + 0.0001 pentadecanoyl-CoA + 0.0384 stearoyl-CoA + 0.0001 tetracosanoyl-CoA + 0.0001 tricosanoyl-CoA + 0.0001 tridecanoyl-CoA → acyl-CoA-LD-TG2 pool (liver tissue)  (cytosol)
   Evidence: PMID 16137923

39. MAR00547
   0.0001 (10Z)-heptadecenoyl-CoA + 0.0001 (11Z)-docosenoyl-CoA + 0.0001 (11Z)-eicosenoyl-CoA + 0.0001 (11Z,14Z)-eicosadienoyl-CoA + 0.0001 (11Z,14Z,17Z)-eicosatrienoyl-CoA + 0.0001 (13Z)-docosenoyl-CoA + 0.0001 (13Z)-eicosenoyl-CoA + 0.0001 (13Z)-octadecenoyl-CoA + 0.0001 (13Z,16Z)-docosadienoyl-CoA + 0.0001 (15Z)-tetracosenoyl-CoA + 0.0011 (4Z,7Z,10Z,13Z,16Z)-docosapentaenoyl-CoA + 0.0221 (4Z,7Z,10Z,13Z,16Z,19Z)-docosahexaenoyl-CoA + 0.0001 (5Z,8Z,11Z)-eicosatrienoyl-CoA + 0.0035 (5Z,8Z,11Z,14Z,17Z)-eicosapentaenoyl-CoA + 0.0001 (6Z,9Z)-octadecadienoyl-CoA + 0.0026 (6Z,9Z,12Z,15Z)-octadecatetraenoyl-CoA + 0.0001 (6Z,9Z,12Z,15Z,18Z)-tetracosapentaenoyl-CoA + 0.0001 (6Z,9Z,12Z,15Z,18Z,21Z)-tetracosahexaenoyl-CoA + 0.0001 (7Z)-octadecenoyl-CoA + 0.0001 (7Z)-tetradecenoyl-CoA + 0.0022 (7Z,10Z,13Z,16Z)-docosatetraenoyl-CoA + 0.0038 (7Z,10Z,13Z,16Z,19Z)-docosapentaenoyl-CoA + 0.0001 (8Z,11Z)-eicosadienoyl-CoA + 0.0001 (8Z,11Z,14Z,17Z)-eicosatetraenoyl-CoA + 0.0001 (9E)-octadecenoyl-CoA + 0.0001 (9E)-tetradecenoyl-CoA + 0.0001 (9Z,12Z,15Z,18Z)-tetracosatetraenoyl-CoA + 0.0001 (9Z,12Z,15Z,18Z,21Z)-tetracosapentaenoyl-CoA + 0.0001 10,13,16,19-docosatetraenoyl-CoA + 0.0001 10,13,16-docosatrienoyl-CoA + 0.0001 12,15,18,21-tetracosatetraenoyl-CoA + 0.0001 13,16,19-docosatrienoyl-CoA + 0.0001 5-tetradecenoyl-CoA + 0.014 7-hexadecenoyl-CoA + 0.0001 9-eicosenoyl-CoA + 0.0001 9-heptadecenoyl-CoA + 0.0264 arachidonyl-CoA + 0.0194 cis-vaccenoyl-CoA + 0.0141 dihomo-gamma-linolenoyl-CoA + 0.0001 docosanoyl-CoA + 0.0001 eicosanoyl-CoA + 0.0081 gamma-linolenoyl-CoA + 0.0001 heneicosanoyl-CoA + 0.0001 heptadecanoyl-CoA + 0.0001 hexacosanoyl-CoA + 0.0001 hexacosenoyl-CoA + 0.0001 lauroyl-CoA + 0.0023 linolenoyl-CoA + 0.278 linoleoyl-CoA + 0.003 myristoyl-CoA + 0.0001 nonadecanoyl-CoA + 0.4519 oleoyl-CoA + 0.0001 palmitoleoyl-CoA + 0.0849 palmitoyl-CoA + 0.0001 pentadecanoyl-CoA + 0.0584 stearoyl-CoA + 0.0001 tetracosanoyl-CoA + 0.0001 tricosanoyl-CoA + 0.0001 tridecanoyl-CoA → acyl-CoA-LD-TG3 pool (liver tissue)  (cytosol)
   Evidence: PMID 16137924

40. MAR00548
   0.0005 (10Z)-heptadecenoyl-CoA + 0.0005 (11Z)-docosenoyl-CoA + 0.0005 (11Z)-eicosenoyl-CoA + 0.0005 (11Z,14Z)-eicosadienoyl-CoA + 0.0005 (11Z,14Z,17Z)-eicosatrienoyl-CoA + 0.0005 (13Z)-docosenoyl-CoA + 0.0005 (13Z)-eicosenoyl-CoA + 0.0005 (13Z)-octadecenoyl-CoA + 0.0005 (13Z,16Z)-docosadienoyl-CoA + 0.0005 (15Z)-tetracosenoyl-CoA + 0.0039 (4Z,7Z,10Z,13Z,16Z)-docosapentaenoyl-CoA + 0.0252 (4Z,7Z,10Z,13Z,16Z,19Z)-docosahexaenoyl-CoA + 0.0005 (5Z,8Z,11Z)-eicosatrienoyl-CoA + 0.0109 (5Z,8Z,11Z,14Z,17Z)-eicosapentaenoyl-CoA + 0.0005 (6Z,9Z)-octadecadienoyl-CoA + 0.0026 (6Z,9Z,12Z,15Z)-octadecatetraenoyl-CoA + 0.0005 (6Z,9Z,12Z,15Z,18Z)-tetracosapentaenoyl-CoA + 0.0005 (6Z,9Z,12Z,15Z,18Z,21Z)-tetracosahexaenoyl-CoA + 0.0005 (7Z)-octadecenoyl-CoA + 0.0005 (7Z)-tetradecenoyl-CoA + 0.0011 (7Z,10Z,13Z,16Z)-docosatetraenoyl-CoA + 0.0056 (7Z,10Z,13Z,16Z,19Z)-docosapentaenoyl-CoA + 0.0005 (8Z,11Z)-eicosadienoyl-CoA + 0.0178 (8Z,11Z,14Z,17Z)-eicosatetraenoyl-CoA + 0.0005 (9E)-octadecenoyl-CoA + 0.0005 (9E)-tetradecenoyl-CoA + 0.0005 (9Z,12Z,15Z,18Z)-tetracosatetraenoyl-CoA + 0.0005 (9Z,12Z,15Z,18Z,21Z)-tetracosapentaenoyl-CoA + 0.0005 10,13,16,19-docosatetraenoyl-CoA + 0.0005 10,13,16-docosatrienoyl-CoA + 0.0005 12,15,18,21-tetracosatetraenoyl-CoA + 0.0005 13,16,19-docosatrienoyl-CoA + 0.0005 5-tetradecenoyl-CoA + 0.0105 7-hexadecenoyl-CoA + 0.0005 9-eicosenoyl-CoA + 0.0005 9-heptadecenoyl-CoA + 0.0709 arachidonyl-CoA + 0.0271 cis-vaccenoyl-CoA + 0.0228 dihomo-gamma-linolenoyl-CoA + 0.0005 docosanoyl-CoA + 0.0005 eicosanoyl-CoA + 0.0036 gamma-linolenoyl-CoA + 0.0005 heneicosanoyl-CoA + 0.0005 heptadecanoyl-CoA + 0.0005 hexacosanoyl-CoA + 0.0005 hexacosenoyl-CoA + 0.0005 lauroyl-CoA + 0.0047 linolenoyl-CoA + 0.2479 linoleoyl-CoA + 0.0054 myristoyl-CoA + 0.0005 nonadecanoyl-CoA + 0.1143 oleoyl-CoA + 0.0005 palmitoleoyl-CoA + 0.2781 palmitoyl-CoA + 0.0005 pentadecanoyl-CoA + 0.1271 stearoyl-CoA + 0.0005 tetracosanoyl-CoA + 0.0005 tricosanoyl-CoA + 0.0005 tridecanoyl-CoA → acyl-CoA-LD-PC pool (liver tissue)  (cytosol)
   Evidence: PMID 16137925

41. MAR00549
   0.0005 (10Z)-heptadecenoyl-CoA + 0.0005 (11Z)-docosenoyl-CoA + 0.0005 (11Z)-eicosenoyl-CoA + 0.0005 (11Z,14Z)-eicosadienoyl-CoA + 0.0005 (11Z,14Z,17Z)-eicosatrienoyl-CoA + 0.0005 (13Z)-docosenoyl-CoA + 0.0005 (13Z)-eicosenoyl-CoA + 0.0005 (13Z)-octadecenoyl-CoA + 0.0005 (13Z,16Z)-docosadienoyl-CoA + 0.0005 (15Z)-tetracosenoyl-CoA + 0.0052 (4Z,7Z,10Z,13Z,16Z)-docosapentaenoyl-CoA + 0.0459 (4Z,7Z,10Z,13Z,16Z,19Z)-docosahexaenoyl-CoA + 0.0005 (5Z,8Z,11Z)-eicosatrienoyl-CoA + 0.0221 (5Z,8Z,11Z,14Z,17Z)-eicosapentaenoyl-CoA + 0.0005 (6Z,9Z)-octadecadienoyl-CoA + 0.0025 (6Z,9Z,12Z,15Z)-octadecatetraenoyl-CoA + 0.0005 (6Z,9Z,12Z,15Z,18Z)-tetracosapentaenoyl-CoA + 0.0005 (6Z,9Z,12Z,15Z,18Z,21Z)-tetracosahexaenoyl-CoA + 0.0005 (7Z)-octadecenoyl-CoA + 0.0005 (7Z)-tetradecenoyl-CoA + 0.0007 (7Z,10Z,13Z,16Z)-docosatetraenoyl-CoA + 0.0067 (7Z,10Z,13Z,16Z,19Z)-docosapentaenoyl-CoA + 0.0005 (8Z,11Z)-eicosadienoyl-CoA + 0.0163 (8Z,11Z,14Z,17Z)-eicosatetraenoyl-CoA + 0.0005 (9E)-octadecenoyl-CoA + 0.0005 (9E)-tetradecenoyl-CoA + 0.0005 (9Z,12Z,15Z,18Z)-tetracosatetraenoyl-CoA + 0.0005 (9Z,12Z,15Z,18Z,21Z)-tetracosapentaenoyl-CoA + 0.0005 10,13,16,19-docosatetraenoyl-CoA + 0.0005 10,13,16-docosatrienoyl-CoA + 0.0005 12,15,18,21-tetracosatetraenoyl-CoA + 0.0005 13,16,19-docosatrienoyl-CoA + 0.0005 5-tetradecenoyl-CoA + 0.0327 7-hexadecenoyl-CoA + 0.0005 9-eicosenoyl-CoA + 0.0005 9-heptadecenoyl-CoA + 0.2125 arachidonyl-CoA + 0.0285 cis-vaccenoyl-CoA + 0.0411 dihomo-gamma-linolenoyl-CoA + 0.0005 docosanoyl-CoA + 0.0005 eicosanoyl-CoA + 0.0011 gamma-linolenoyl-CoA + 0.0005 heneicosanoyl-CoA + 0.0005 heptadecanoyl-CoA + 0.0005 hexacosanoyl-CoA + 0.0005 hexacosenoyl-CoA + 0.0005 lauroyl-CoA + 0.0166 linolenoyl-CoA + 0.1312 linoleoyl-CoA + 0.0319 myristoyl-CoA + 0.0005 nonadecanoyl-CoA + 0.0619 oleoyl-CoA + 0.0005 palmitoleoyl-CoA + 0.1243 palmitoyl-CoA + 0.0005 pentadecanoyl-CoA + 0.1983 stearoyl-CoA + 0.0005 tetracosanoyl-CoA + 0.0005 tricosanoyl-CoA + 0.0005 tridecanoyl-CoA → acyl-CoA-LD-PE pool (liver tissue)  (cytosol)
   Evidence: PMID 16137926

42. MAR00550
   0.0005 (10Z)-heptadecenoyl-CoA + 0.0005 (11Z)-docosenoyl-CoA + 0.0005 (11Z)-eicosenoyl-CoA + 0.0005 (11Z,14Z)-eicosadienoyl-CoA + 0.0005 (11Z,14Z,17Z)-eicosatrienoyl-CoA + 0.0005 (13Z)-docosenoyl-CoA + 0.0005 (13Z)-eicosenoyl-CoA + 0.0005 (13Z)-octadecenoyl-CoA + 0.0005 (13Z,16Z)-docosadienoyl-CoA + 0.0005 (15Z)-tetracosenoyl-CoA + 0.0055 (4Z,7Z,10Z,13Z,16Z)-docosapentaenoyl-CoA + 0.0931 (4Z,7Z,10Z,13Z,16Z,19Z)-docosahexaenoyl-CoA + 0.0005 (5Z,8Z,11Z)-eicosatrienoyl-CoA + 0.0286 (5Z,8Z,11Z,14Z,17Z)-eicosapentaenoyl-CoA + 0.0005 (6Z,9Z)-octadecadienoyl-CoA + 0.0025 (6Z,9Z,12Z,15Z)-octadecatetraenoyl-CoA + 0.0005 (6Z,9Z,12Z,15Z,18Z)-tetracosapentaenoyl-CoA + 0.0005 (6Z,9Z,12Z,15Z,18Z,21Z)-tetracosahexaenoyl-CoA + 0.0005 (7Z)-octadecenoyl-CoA + 0.0005 (7Z)-tetradecenoyl-CoA + 0.0043 (7Z,10Z,13Z,16Z)-docosatetraenoyl-CoA + 0.0329 (7Z,10Z,13Z,16Z,19Z)-docosapentaenoyl-CoA + 0.0005 (8Z,11Z)-eicosadienoyl-CoA + 0.0174 (8Z,11Z,14Z,17Z)-eicosatetraenoyl-CoA + 0.0005 (9E)-octadecenoyl-CoA + 0.0005 (9E)-tetradecenoyl-CoA + 0.0005 (9Z,12Z,15Z,18Z)-tetracosatetraenoyl-CoA + 0.0005 (9Z,12Z,15Z,18Z,21Z)-tetracosapentaenoyl-CoA + 0.0005 10,13,16,19-docosatetraenoyl-CoA + 0.0005 10,13,16-docosatrienoyl-CoA + 0.0005 12,15,18,21-tetracosatetraenoyl-CoA + 0.0005 13,16,19-docosatrienoyl-CoA + 0.0005 5-tetradecenoyl-CoA + 0.0058 7-hexadecenoyl-CoA + 0.0005 9-eicosenoyl-CoA + 0.0005 9-heptadecenoyl-CoA + 0.2005 arachidonyl-CoA + 0.0131 cis-vaccenoyl-CoA + 0.0089 dihomo-gamma-linolenoyl-CoA + 0.0005 docosanoyl-CoA + 0.0005 eicosanoyl-CoA + 0.0011 gamma-linolenoyl-CoA + 0.0005 heneicosanoyl-CoA + 0.0005 heptadecanoyl-CoA + 0.0005 hexacosanoyl-CoA + 0.0005 hexacosenoyl-CoA + 0.0005 lauroyl-CoA + 0.0035 linolenoyl-CoA + 0.0177 linoleoyl-CoA + 0.0055 myristoyl-CoA + 0.0005 nonadecanoyl-CoA + 0.0323 oleoyl-CoA + 0.0005 palmitoleoyl-CoA + 0.0337 palmitoyl-CoA + 0.0005 pentadecanoyl-CoA + 0.4731 stearoyl-CoA + 0.0005 tetracosanoyl-CoA + 0.0005 tricosanoyl-CoA + 0.0005 tridecanoyl-CoA → acyl-CoA-LD-PS pool (liver tissue)  (cytosol)
   Evidence: PMID 16137927

43. MAR00551
   0.0005 (10Z)-heptadecenoyl-CoA + 0.0005 (11Z)-docosenoyl-CoA + 0.0005 (11Z)-eicosenoyl-CoA + 0.0005 (11Z,14Z)-eicosadienoyl-CoA + 0.0005 (11Z,14Z,17Z)-eicosatrienoyl-CoA + 0.0005 (13Z)-docosenoyl-CoA + 0.0005 (13Z)-eicosenoyl-CoA + 0.0005 (13Z)-octadecenoyl-CoA + 0.0005 (13Z,16Z)-docosadienoyl-CoA + 0.0005 (15Z)-tetracosenoyl-CoA + 0.0124 (4Z,7Z,10Z,13Z,16Z)-docosapentaenoyl-CoA + 0.0269 (4Z,7Z,10Z,13Z,16Z,19Z)-docosahexaenoyl-CoA + 0.0005 (5Z,8Z,11Z)-eicosatrienoyl-CoA + 0.0043 (5Z,8Z,11Z,14Z,17Z)-eicosapentaenoyl-CoA + 0.0005 (6Z,9Z)-octadecadienoyl-CoA + 0.0027 (6Z,9Z,12Z,15Z)-octadecatetraenoyl-CoA + 0.0005 (6Z,9Z,12Z,15Z,18Z)-tetracosapentaenoyl-CoA + 0.0005 (6Z,9Z,12Z,15Z,18Z,21Z)-tetracosahexaenoyl-CoA + 0.0005 (7Z)-octadecenoyl-CoA + 0.0005 (7Z)-tetradecenoyl-CoA + 0.0031 (7Z,10Z,13Z,16Z)-docosatetraenoyl-CoA + 0.0101 (7Z,10Z,13Z,16Z,19Z)-docosapentaenoyl-CoA + 0.0005 (8Z,11Z)-eicosadienoyl-CoA + 0.0179 (8Z,11Z,14Z,17Z)-eicosatetraenoyl-CoA + 0.0005 (9E)-octadecenoyl-CoA + 0.0005 (9E)-tetradecenoyl-CoA + 0.0005 (9Z,12Z,15Z,18Z)-tetracosatetraenoyl-CoA + 0.0005 (9Z,12Z,15Z,18Z,21Z)-tetracosapentaenoyl-CoA + 0.0005 10,13,16,19-docosatetraenoyl-CoA + 0.0005 10,13,16-docosatrienoyl-CoA + 0.0005 12,15,18,21-tetracosatetraenoyl-CoA + 0.0005 13,16,19-docosatrienoyl-CoA + 0.0005 5-tetradecenoyl-CoA + 0.0053 7-hexadecenoyl-CoA + 0.0005 9-eicosenoyl-CoA + 0.0005 9-heptadecenoyl-CoA + 0.2118 arachidonyl-CoA + 0.0266 cis-vaccenoyl-CoA + 0.0228 dihomo-gamma-linolenoyl-CoA + 0.0005 docosanoyl-CoA + 0.0005 eicosanoyl-CoA + 0.0012 gamma-linolenoyl-CoA + 0.0005 heneicosanoyl-CoA + 0.0005 heptadecanoyl-CoA + 0.0005 hexacosanoyl-CoA + 0.0005 hexacosenoyl-CoA + 0.0005 lauroyl-CoA + 0.0019 linolenoyl-CoA + 0.0678 linoleoyl-CoA + 0.0056 myristoyl-CoA + 0.0005 nonadecanoyl-CoA + 0.136 oleoyl-CoA + 0.0005 palmitoleoyl-CoA + 0.0678 palmitoyl-CoA + 0.0005 pentadecanoyl-CoA + 0.3553 stearoyl-CoA + 0.0005 tetracosanoyl-CoA + 0.0005 tricosanoyl-CoA + 0.0005 tridecanoyl-CoA → acyl-CoA-LD-PI pool (liver tissue)  (cytosol)
   Evidence: PMID 16137928

44. MAR00552
   0.002 (10Z)-heptadecenoyl-CoA + 0.002 (11Z)-docosenoyl-CoA + 0.002 (11Z)-eicosenoyl-CoA + 0.002 (11Z,14Z)-eicosadienoyl-CoA + 0.002 (11Z,14Z,17Z)-eicosatrienoyl-CoA + 0.002 (13Z)-docosenoyl-CoA + 0.002 (13Z)-eicosenoyl-CoA + 0.002 (13Z)-octadecenoyl-CoA + 0.002 (13Z,16Z)-docosadienoyl-CoA + 0.002 (15Z)-tetracosenoyl-CoA + 0.002 (4Z,7Z,10Z,13Z,16Z)-docosapentaenoyl-CoA + 0.003 (4Z,7Z,10Z,13Z,16Z,19Z)-docosahexaenoyl-CoA + 0.002 (5Z,8Z,11Z)-eicosatrienoyl-CoA + 0.0068 (5Z,8Z,11Z,14Z,17Z)-eicosapentaenoyl-CoA + 0.002 (6Z,9Z)-octadecadienoyl-CoA + 0.002 (6Z,9Z,12Z,15Z)-octadecatetraenoyl-CoA + 0.002 (6Z,9Z,12Z,15Z,18Z)-tetracosapentaenoyl-CoA + 0.002 (6Z,9Z,12Z,15Z,18Z,21Z)-tetracosahexaenoyl-CoA + 0.002 (7Z)-octadecenoyl-CoA + 0.002 (7Z)-tetradecenoyl-CoA + 0.002 (7Z,10Z,13Z,16Z)-docosatetraenoyl-CoA + 0.002 (7Z,10Z,13Z,16Z,19Z)-docosapentaenoyl-CoA + 0.002 (8Z,11Z)-eicosadienoyl-CoA + 0.002 (8Z,11Z,14Z,17Z)-eicosatetraenoyl-CoA + 0.002 (9E)-octadecenoyl-CoA + 0.002 (9E)-tetradecenoyl-CoA + 0.002 (9Z,12Z,15Z,18Z)-tetracosatetraenoyl-CoA + 0.002 (9Z,12Z,15Z,18Z,21Z)-tetracosapentaenoyl-CoA + 0.002 10,13,16,19-docosatetraenoyl-CoA + 0.002 10,13,16-docosatrienoyl-CoA + 0.002 12,15,18,21-tetracosatetraenoyl-CoA + 0.002 13,16,19-docosatrienoyl-CoA + 0.002 5-tetradecenoyl-CoA + 0.0358 7-hexadecenoyl-CoA + 0.002 9-eicosenoyl-CoA + 0.002 9-heptadecenoyl-CoA + 0.0136 arachidonyl-CoA + 0.0453 cis-vaccenoyl-CoA + 0.002 dihomo-gamma-linolenoyl-CoA + 0.002 docosanoyl-CoA + 0.002 eicosanoyl-CoA + 0.002 gamma-linolenoyl-CoA + 0.002 heneicosanoyl-CoA + 0.002 heptadecanoyl-CoA + 0.002 hexacosanoyl-CoA + 0.002 hexacosenoyl-CoA + 0.002 lauroyl-CoA + 0.0075 linolenoyl-CoA + 0.025 linoleoyl-CoA + 0.011 myristoyl-CoA + 0.002 nonadecanoyl-CoA + 0.061 oleoyl-CoA + 0.002 palmitoleoyl-CoA + 0.557 palmitoyl-CoA + 0.002 pentadecanoyl-CoA + 0.138 stearoyl-CoA + 0.002 tetracosanoyl-CoA + 0.002 tricosanoyl-CoA + 0.002 tridecanoyl-CoA → acyl-CoA-LD-SM pool (liver tissue)  (cytosol)
   Evidence: PMID 16137929

45. MAR00553
   0.0001 (10Z)-heptadecenoyl-CoA + 0.0001 (11Z)-docosenoyl-CoA + 0.0001 (11Z)-eicosenoyl-CoA + 0.0001 (11Z,14Z)-eicosadienoyl-CoA + 0.0001 (11Z,14Z,17Z)-eicosatrienoyl-CoA + 0.0001 (13Z)-docosenoyl-CoA + 0.0001 (13Z)-eicosenoyl-CoA + 0.0001 (13Z)-octadecenoyl-CoA + 0.0001 (13Z,16Z)-docosadienoyl-CoA + 0.0001 (15Z)-tetracosenoyl-CoA + 0.0016 (4Z,7Z,10Z,13Z,16Z)-docosapentaenoyl-CoA + 0.0081 (4Z,7Z,10Z,13Z,16Z,19Z)-docosahexaenoyl-CoA + 0.0001 (5Z,8Z,11Z)-eicosatrienoyl-CoA + 0.0003 (5Z,8Z,11Z,14Z,17Z)-eicosapentaenoyl-CoA + 0.0001 (6Z,9Z)-octadecadienoyl-CoA + 0.0025 (6Z,9Z,12Z,15Z)-octadecatetraenoyl-CoA + 0.0001 (6Z,9Z,12Z,15Z,18Z)-tetracosapentaenoyl-CoA + 0.0001 (6Z,9Z,12Z,15Z,18Z,21Z)-tetracosahexaenoyl-CoA + 0.0001 (7Z)-octadecenoyl-CoA + 0.0001 (7Z)-tetradecenoyl-CoA + 0.0032 (7Z,10Z,13Z,16Z)-docosatetraenoyl-CoA + 0.0018 (7Z,10Z,13Z,16Z,19Z)-docosapentaenoyl-CoA + 0.0001 (8Z,11Z)-eicosadienoyl-CoA + 0.0001 (8Z,11Z,14Z,17Z)-eicosatetraenoyl-CoA + 0.0001 (9E)-octadecenoyl-CoA + 0.0001 (9E)-tetradecenoyl-CoA + 0.0001 (9Z,12Z,15Z,18Z)-tetracosatetraenoyl-CoA + 0.0001 (9Z,12Z,15Z,18Z,21Z)-tetracosapentaenoyl-CoA + 0.0001 10,13,16,19-docosatetraenoyl-CoA + 0.0001 10,13,16-docosatrienoyl-CoA + 0.0001 12,15,18,21-tetracosatetraenoyl-CoA + 0.0001 13,16,19-docosatrienoyl-CoA + 0.0001 5-tetradecenoyl-CoA + 0.0229 7-hexadecenoyl-CoA + 0.0001 9-eicosenoyl-CoA + 0.0001 9-heptadecenoyl-CoA + 0.0521 arachidonyl-CoA + 0.0217 cis-vaccenoyl-CoA + 0.0023 dihomo-gamma-linolenoyl-CoA + 0.0001 docosanoyl-CoA + 0.0001 eicosanoyl-CoA + 0.003 gamma-linolenoyl-CoA + 0.0001 heneicosanoyl-CoA + 0.0001 heptadecanoyl-CoA + 0.0001 hexacosanoyl-CoA + 0.0001 hexacosenoyl-CoA + 0.0001 lauroyl-CoA + 0.0119 linolenoyl-CoA + 0.281 linoleoyl-CoA + 0.0024 myristoyl-CoA + 0.0001 nonadecanoyl-CoA + 0.4226 oleoyl-CoA + 0.0001 palmitoleoyl-CoA + 0.12 palmitoyl-CoA + 0.0001 pentadecanoyl-CoA + 0.0384 stearoyl-CoA + 0.0001 tetracosanoyl-CoA + 0.0001 tricosanoyl-CoA + 0.0001 tridecanoyl-CoA → acyl-CoA-bile-PC pool  (cytosol)
   Evidence: PMID 3111757

46. cholesterol-ester pool formation and breakdown
   cholesterol-ester pool ⇌ 0.0004 cholesterol-ester-10,13,16,19-docosa + 0.0004 cholesterol-ester-10,13,16-docosa + 0.0004 cholesterol-ester-10-hepta + 0.0004 cholesterol-ester-11,14,17-eico + 0.0004 cholesterol-ester-11,14-eicosa + 0.0004 cholesterol-ester-11-docose + 0.0004 cholesterol-ester-11-eico + 0.0004 cholesterol-ester-12,15,18,21-tetracosa + 0.0004 cholesterol-ester-13,16,19-doco + 0.0004 cholesterol-ester-13,16-docosa + 0.0004 cholesterol-ester-13-docose + 0.0004 cholesterol-ester-13-eicose + 0.0004 cholesterol-ester-13-octade + 0.0004 cholesterol-ester-15-tetra + 0.0278 cholesterol-ester-4,7,10,13,16,19-doco + 0.0038 cholesterol-ester-4,7,10,13,16-docosa + 0.0116 cholesterol-ester-5,8,11,14,17-eico + 0.0004 cholesterol-ester-5,8,11-eico + 0.0004 cholesterol-ester-5-tetra + 0.0004 cholesterol-ester-6,9,12,15,18,21-tetra + 0.0004 cholesterol-ester-6,9,12,15,18-tetraco + 0.0025 cholesterol-ester-6,9,12,15-octa + 0.0004 cholesterol-ester-6,9-octa + 0.0059 cholesterol-ester-7,10,13,16,19-docosa + 0.0014 cholesterol-ester-7,10,13,16-docosa + 0.0004 cholesterol-ester-7-hexa + 0.0004 cholesterol-ester-7-octade + 0.0004 cholesterol-ester-7-tetrade + 0.0115 cholesterol-ester-8,11,14,17-eico + 0.0004 cholesterol-ester-8,11-eico + 0.0004 cholesterol-ester-9,12,15,18,21-tetra + 0.0004 cholesterol-ester-9,12,15,18-tetraco + 0.0004 cholesterol-ester-9-eicose + 0.0004 cholesterol-ester-9-heptade + 0.0004 cholesterol-ester-9-octa + 0.0004 cholesterol-ester-9-tetrade + 0.1083 cholesterol-ester-arach + 0.025 cholesterol-ester-cis-vac + 0.0215 cholesterol-ester-dihomo-gamma + 0.0004 cholesterol-ester-docosa + 0.0004 cholesterol-ester-eico + 0.0029 cholesterol-ester-gamma-lin + 0.0004 cholesterol-ester-heneico + 0.0004 cholesterol-ester-hepta + 0.0004 cholesterol-ester-hexacosa + 0.0004 cholesterol-ester-hexecose + 0.0004 cholesterol-ester-laur + 0.1915 cholesterol-ester-lin + 0.0084 cholesterol-ester-linolen + 0.0133 cholesterol-ester-myrist + 0.0004 cholesterol-ester-nanode + 0.1545 cholesterol-ester-ol + 0.222 cholesterol-ester-palm + 0.0219 cholesterol-ester-palmn + 0.0004 cholesterol-ester-penta + 0.1498 cholesterol-ester-stea + 0.0004 cholesterol-ester-tetraco + 0.0004 cholesterol-ester-trico + 0.0004 cholesterol-ester-tridec  (endoplasmic reticulum)